Vibrio cyclitrophicus 10N.261.55.E6
===================================

Carbohydrate-active enzymes of this genome, by CAZy family (locus or protein name [GenBank protein]).
Taxonomy ID: 47951
Lineage: cellular organisms; Bacteria; Pseudomonadati; Pseudomonadota; Gammaproteobacteria; Vibrionales; Vibrionaceae; Vibrio
Glycoside Hydrolases (GH) in 40 proteins; GlycosylTransferases (GT) in 35 proteins; Polysaccharide Lyases (PL) in 11 proteins; Carbohydrate Esterases (CE) in 3 proteins; Auxiliary Activitys (AA) in 1 proteins; Carbohydrate-Binding Modules (CBM) in 16 proteins

GH1 (2): BCU19_19490 [XNH68963.1]; BCU19_18230 [XNH70138.1]
GH2 (2): BCU19_05030 [XNH68220.1]; BCU19_06630 [XNH68523.1]
GH3 (1): BCU19_13875 (NagZ) [XNH67153.1]
GH9 (1): BCU19_04555 [XNH68130.1]
GH13 (6): BCU19_17910 [XNH70076.1]; BCU19_05310 (TreC) [XNH68274.1]; BCU19_17925 [XNH70078.1]; BCU19_17160 [XNH69932.1]; BCU19_01830 [XNH67673.1]; BCU19_16770 [XNH69857.1]
GH18+CBM5 (1): BCU19_19330 [XNH68933.1]
GH18+CBM5+CBM73 (1): BCU19_09745 [XNH66400.1]
GH20 (2): BCU19_12755 [XNH66964.1]; BCU19_04545 [XNH68128.1]
GH23 (4): BCU19_13815 [XNH67141.1]; BCU19_13275 (MltF) [XNH67043.1]; BCU19_13845 (SltY) [XNH67147.1]; BCU19_03845 (MltC) [XNH68005.1]
GH23+CBM50+CBM50+CBM50 (1): BCU19_05535 [XNH68318.1]
GH32 (1): BCU19_19800 [XNH69025.1]
GH36 (2): BCU19_06645 [XNH68526.1]; BCU19_04995 [XNH68213.1]
GH38 (1): BCU19_15875 (MngB) [XNH69692.1]
GH73 (1): BCU19_12540 (FlgJ) [XNH66922.1]
GH77 (1): BCU19_17805 (MalQ) [XNH70058.1]
GH94 (2): BCU19_04540 [XNH68127.1]; BCU19_19500 [XNH68965.1]
GH102 (1): BCU19_13170 (MltA) [XNH67025.1]
GH103 (1): BCU19_06210 [XNH68448.1]
GH116 (1): BCU19_19510 [XNH68967.1]
GHnc (2): BCU19_04310 [XNH68083.1]; BCU19_08970 [XNH66253.1]
GT1 (1): BCU19_14570 [XNH67286.1]
GT2 (10): BCU19_00760 [XNH67480.1]; BCU19_00605 [XNH67452.1]; BCU19_04970 [XNH68208.1]; BCU19_11865 [XNH66799.1]; BCU19_18065 [XNH70105.1]; BCU19_00910 [XNH67509.1]; BCU19_09255 [XNH66310.1]; BCU19_10760 [XNH66589.1]; BCU19_12680 [XNH66949.1]; BCU19_07425 [XNH68672.1]
GT4 (9): BCU19_00905 [XNH67508.1]; BCU19_00575 [XNH67446.1]; BCU19_11870 [XNH66800.1]; BCU19_00580 [XNH67447.1]; BCU19_00755 [XNH67479.1]; BCU19_09250 [XNH66309.1]; BCU19_00780 [XNH67484.1]; BCU19_09225 [XNH66304.1]; BCU19_00600 [XNH67451.1]
GT5 (1): BCU19_07150 (GlgA) [XNH68621.1]
GT9 (1): BCU19_00930 [XNH67513.1]
GT19 (1): BCU19_05490 (LpxB) [XNH68309.1]
GT28 (1): BCU19_14245 (MurG) [XNH67225.1]
GT30 (1): BCU19_00920 (WaaA) [XNH67511.1]
GT35 (1): BCU19_17810 [XNH70059.1]
GT51 (2): BCU19_02985 [XNH67864.1]; BCU19_04490 (MrcB) [XNH68117.1]
GT119 (2): BCU19_13015 (RodA) [XNH66996.1]; BCU19_14250 (FtsW) [XNH67226.1]
GT121 (1): BCU19_09230 [XNH66305.1]
GT123 (1): BCU19_00610 [XNH67453.1]
GTnc (3): BCU19_09240 [XNH66307.1]; BCU19_00885 (PseG) [XNH67504.1]; BCU19_15205 [XNH69579.1]
PL6 (1): BCU19_08280 [XNH66121.1]
PL7 (4): BCU19_08225 [XNH66110.1]; BCU19_15900 [XNH69697.1]; BCU19_13335 [XNH67054.1]; BCU19_22020 [XNH69436.1]
PL7+PL7 (1): BCU19_08205 [XNH66106.1]
PL15 (1): BCU19_08190 [XNH66104.1]
PL17 (3): BCU19_08130 [XNH66092.1]; BCU19_08125 [XNH66091.1]; BCU19_17435 [XNH69987.1]
CE4 (1): BCU19_19645 (PuuE) [XNH68994.1]
CE9 (1): BCU19_05985 (NagA) [XNH68404.1]
CE11 (1): BCU19_14220 (LpxC) [XNH67220.1]
AA10+CBM5 (1): BCU19_09915 [XNH68806.1]
CBM4+GH9 (1): BCU19_16315 [XNH69772.1]
CBM5+GH18+CBM5 (1): BCU19_16200 [XNH69754.1]
CBM5+GH19 (1): BCU19_13435 [XNH67073.1]
CBM32+PL7 (1): BCU19_08210 [XNH66107.1]
CBM41+CBM48+GH13 (1): BCU19_17915 (PulA) [XNH70259.1]
CBM48+GH13 (2): BCU19_17945 (GlgX) [XNH70081.1]; BCU19_17800 (GlgB) [XNH70057.1]
CBM50 (2): BCU19_04185 (NlpD) [XNH68069.1]; BCU19_01570 [XNH67623.1]
CBM50+CBM50+CBM50 (1): BCU19_00215 [XNH67396.1]